A KEGG organism pathway
Organism: Sphingomonas qomolangmaensis (Prokaryotes > Bacteria > Alphaproteobacteria > Sphingomonas)
Genes are placed on KEGG's reference pathway by orthology. The organism may not use every step.

## Interactions and regulation (reference wiring, genes placed by orthology)
- Key: -> activation, -| inhibition, => induced expression, =| repressed expression, --- binding, -+- dissociation, ..> indirect effect, -/- lost interaction, ... state change.
- fliN -| NMP03_05420 [cheY] (dephosphorylation)
- NMP03_05420 [cheY] ..> the complex of fliN + fliG
- the complex of fliN + fliG ..> motA

## Genes
- NMP03_05420: response regulator [K03413]
- NMP03_05410: protein-glutamate O-methyltransferase CheR [K00575; EC 2.1.1.80]
- fliG (NMP03_13915): flagellar motor switch protein FliG [K02410]
- fliN (NMP03_13880): flagellar motor switch protein FliN [K02417]
- motA (NMP03_14035): flagellar motor stator protein MotA [K02556]

Name of this pathway: Bacterial chemotaxis - Sphingomonas qomolangmaensis
KEGG pathway sqo02030
Class: Cellular Processes > Cell motility

Chemotaxis is the process by which cells sense chemical gradients in their environment and then move towards more favorable conditions. In chemotaxis, events at the receptors control autophosphorylation of the CheA histidine kinase, and the phosphohistidine is the substrate for the response regulator CheY, which catalyzes the transfer of the phosphoryl group to a conserved aspartate. The resulting CheY-P can interact with the switch mechanism in the motor. This interaction causes a change in behavior, such as in direction or speed of rotation of flagella.
